# Vesicle trafficking > post-Golgi trafficking > clathrin coated vesicle (CCV) machinery > TPLATE cargo co-adaptor complex > component TPLATE

Organism: Dioscorea dumetorum
Source: MapMan bin assignment (PLAZA 5.0)

Genes assigned to this bin (2):
- DDU495G0015
- DDU556G0488

Identifier: 22.3.1.7.1
Parent bin: Vesicle trafficking > post-Golgi trafficking > clathrin coated vesicle (CCV) machinery > TPLATE cargo co-adaptor complex
